Propanoate metabolism in Propionibacterium jensenii DSM 20535
Subsystem of AGORA2 Propionibacterium jensenii DSM 20535, a genome-scale metabolic model of Propionibacterium jensenii DSM 20535, version 2.01. It holds 10 reactions and 16 genes.
Reactions are grouped by the subsystem they have in other AGORA2 strains.

1. 2-Hydroxybutyrate:NAD+ Oxidoreductase, EC 1.1.1.27
   2-Hydroxybutyrate + NAD+ <=> 2-Oxobutanoate + H+ + NADH  (cytoplasm)
   Genes: g.207245.CDS.2199 or g.207245.CDS.2512 or g.207245.CDS.2650

2. Acetoacetyl Coenzyme A:Acetate Coa-Transferase, EC 6.2.1.16
   Acetoacetate + ATP + CoA => Acetoacetyl-CoA + AMP + Diphosphate  (cytoplasm)
   Genes: unknown gene and (g.207245.CDS.416 or g.207245.CDS.2515 or g.207245.CDS.2242 or g.207245.CDS.87 or g.207245.CDS.234 or g.207245.CDS.260)

3. Methylmalonyl-CoA mutase, EC 5.4.99.2
   Succinyl-CoA <=> (R)-methylmalonyl-CoA(5-)  (cytoplasm)
   Genes: g.207245.CDS.1606 or g.207245.CDS.1463

4. methylmalonyl-CoA epimerase, EC 5.1.99.1
   (R)-methylmalonyl-CoA(5-) <=> (S)-methylmalonyl-CoA(5-)  (cytoplasm)
   Genes: g.207245.CDS.2333

5. S 2 Methyl 3 oxopropanoyl CoA pyruvate carboxyltransferase
   (S)-methylmalonyl-CoA(5-) + Pyruvate <=> Oxaloacetate + Propanoyl-CoA  (cytoplasm)
   Genes: g.207245.CDS.526

6. Malonyl CoA pyruvate carboxytransferase
   Malonyl-CoA + Pyruvate <=> Acetyl-CoA + Oxaloacetate  (cytoplasm)
   Genes: g.207245.CDS.526

7. Phosphate acetyltransferase, EC 2.3.1.8
   phosphate + Propanoyl-CoA => CoA + Propanoyl phosphate  (cytoplasm)

8. Propionate kinase, EC 2.7.2.1
   ADP + Propanoyl phosphate <=> ATP + Propionate  (cytoplasm)

9. Acetate Coenzyme A Ligase (ADP-Forming), EC 6.2.1.13
   ATP + CoA + Propionate => ADP + phosphate + Propanoyl-CoA  (cytoplasm)
   Genes: (g.207245.CDS.1709 or g.207245.CDS.1790) and unknown gene

10. 3-Oxopropanoate:NADP+ oxidoreductase (decarboxylating, CoA-acetylating)
   CoA + 3-oxopropanoate + NADP+ <=> H+ + Malonyl-CoA + NADPH  (cytoplasm)
   Genes: g.207245.CDS.212

Genes: g.207245.CDS.2199, g.207245.CDS.2512, g.207245.CDS.2650, g.207245.CDS.416, g.207245.CDS.2515, g.207245.CDS.2242, g.207245.CDS.87, g.207245.CDS.234, g.207245.CDS.260, g.207245.CDS.1709, g.207245.CDS.1790, g.207245.CDS.526, g.207245.CDS.2333, g.207245.CDS.1606, g.207245.CDS.1463, g.207245.CDS.212